# Hedgehog signaling pathway - fly - Sus scrofa (pig)
KEGG pathway ssc04341
Organism: Sus scrofa (pig) (Eukaryotes > Animals > Mammals > Artiodactyla)
The steps and any description are KEGG's general ones. This genome's genes are matched to them by orthology.
Class: Environmental Information Processing > Signal transduction

Hedgehog (Hh) signaling plays essential roles in embryonic development and adult tissue homeostasis. It is first elucidated by genetic studies in Drosophila and the core of the Hh signaling pathway is conserved in evolution. The Hh signaling components include an important complex composed of Cos2, Fu, SuFu and Ci. In the absence of Hh, Ptc inhibits Smo and the complex promotes the formation of the Ci's repressor form CiR. In the presentation of Hh, binding Hh to Ptc relieves Smo repression, which results in Ci's activation and then the increased transcription of Hh target genes in the nucleus.

Interactions and regulation (reference wiring, genes placed by orthology):
- PTCH1 inhibits SMO.
- SMURF1/SMURF2 activates PTCH1.
- STK36 inhibits SUFU.
- GRK5/GRK4/GRK6 activates SMO by phosphorylation.
- PRKACB/PRKACA activates SMO by phosphorylation.
- CSNK1A1 group (CSNK1A1, CSNK1G1, CSNK1G3, CSNK1G2, CSNK1E) activates SMO by phosphorylation.

Genes:
- GSK3B (100126852): glycogen synthase kinase-3 beta [K03083; EC 2.7.11.26]
- 100520183: LOW QUALITY PROTEIN: S-phase kinase-associated protein 1 [K03094]
- SKP1 (110259483): S-phase kinase-associated protein 1 [K03094]
- CUL1 (100524037): cullin-1 [K03347]
- BTRC (100157842): F-box/WD repeat-containing protein 1A isoform X5 [K03362]
- FBXW11 (100523218): F-box/WD repeat-containing protein 11 isoform X1 [K03362]
- RBX1 (110260638): E3 ubiquitin-protein ligase RBX1 isoform X1 [K03868; EC 2.3.2.32]
- CUL3 (100511787): cullin-3 isoform X1 [K03869]
- PRKACB (100623628): cAMP-dependent protein kinase catalytic subunit beta isoform X1 [K04345; EC 2.7.11.11]
- PRKACA (397652): cAMP-dependent protein kinase catalytic subunit alpha isoform X1 [K04345; EC 2.7.11.11]
- BMP4 (100113425): bone morphogenetic protein 4 precursor [K04662]
- SMURF1 (100621443): E3 ubiquitin-protein ligase SMURF1 isoform X1 [K04678; EC 2.3.2.26]
- SMURF2 (100627676): E3 ubiquitin-protein ligase SMURF2 isoform X1 [K04678; EC 2.3.2.26]
- PTCH1 (100627504): protein patched homolog 1 isoform X1 [K06225]
- SMO (100515110): smoothened homolog [K06226]
- STK36 (100519396): LOW QUALITY PROTEIN: serine/threonine-protein kinase 36 [K06228; EC 2.7.11.1]
- SUFU (100155412): LOW QUALITY PROTEIN: suppressor of fused homolog [K06229]
- GRK5 (100152937): G protein-coupled receptor kinase 5 isoform X1 [K08291; EC 2.7.11.16]
- GRK4 (100519668): G protein-coupled receptor kinase 4 isoform X1 [K08291; EC 2.7.11.16]
- GRK6 (110259389): G protein-coupled receptor kinase 6 isoform X1 [K08291; EC 2.7.11.16]
- CSNK1A1 (100514516): casein kinase I isoform X4 [K08957; EC 2.7.11.1]
- CSNK1G1 (100157196): casein kinase I isoform X3 [K08958; EC 2.7.11.1]
- CSNK1G3 (100511866): casein kinase I isoform X1 [K08958; EC 2.7.11.1]
- CSNK1G2 (100525276): casein kinase I [K08958; EC 2.7.11.1]
- CSNK1E (100523244): casein kinase I isoform X2 [K08960; EC 2.7.11.1]
- EN2 (100512078): homeobox protein engrailed-2 [K09319]
- EN1 (100516112): LOW QUALITY PROTEIN: homeobox protein engrailed-1 [K09319]
- SPOPL (100156406): speckle-type POZ protein-like isoform X1 [K10523]
- SPOP (100525950): speckle-type POZ protein [K10523]
- HHAT (100512733): protein-cysteine N-palmitoyltransferase HHAT [K24678; EC 2.3.1.-]
- DISP1 (106505093): protein dispatched homolog 1 isoform X1 [K24680]
